UTP and CTP de novo biosynthesis

Organism: Kalanchoe laxiflora
Source: KlaxifloraCyc enzyme list, placed on PMN pathways by enzyme name (computationally predicted pathway/genome database)

Reaction steps:
1. ATP + UMP => ADP + UDP (EC 2.7.4.22, 2.7.4.14; RXN-12002)
   enzyme: UMP kinase, encoded by Kalax.0100s0053, Kalax.0026s0115, Kalax.0118s0054, Kalax.0323s0003, Kalax.0096s0030, Kalax.0131s0005, Kalax.0117s0005, Kalax.1033s0003, Kalax.0596s0034, Kalax.0870s0003, Kalax.1524s0004, Kalax.0091s0063, Kalax.0182s0024, Kalax.0181s0045, Kalax.0210s0052
2. ATP + UDP => ADP + UTP (EC 2.7.4.6; UDPKIN-RXN)
   no enzyme is linked to this step in the database
3. ATP + UTP + L-glutamine + H2O => 2 H+ + ADP + phosphate + CTP + L-glutamate (EC 6.3.4.2; CTPSYN-RXN)
   enzyme: CTP synthetase, encoded by Kalax.0039s0035, Kalax.0512s0003, Kalax.0040s0066, Kalax.0397s0033, Kalax.0472s0008, Kalax.0301s0030

Genes (21): Kalax.0100s0053, Kalax.0026s0115, Kalax.0118s0054, Kalax.0323s0003, Kalax.0096s0030, Kalax.0131s0005, Kalax.0117s0005, Kalax.1033s0003, Kalax.0596s0034, Kalax.0870s0003, Kalax.1524s0004, Kalax.0091s0063, Kalax.0182s0024, Kalax.0181s0045, Kalax.0210s0052, Kalax.0039s0035, Kalax.0512s0003, Kalax.0040s0066, Kalax.0397s0033, Kalax.0472s0008, Kalax.0301s0030

Identifier: PWY-7176
Pathway class: Pyrimidine Ribonucleotide De Novo Biosynthesis
Part of: superpathway of pyrimidine deoxyribonucleotides de novo biosynthesis; superpathway of pyrimidine ribonucleosides salvage; superpathway of pyrimidine ribonucleotides de novo biosynthesis; superpathway of pyrimidine nucleobases salvage
Linked pathways: UMP -> pyrimidine nucleobases salvage I -> UMP biosynthesis I; CTP -> pyrimidine deoxyribonucleotides de novo biosynthesis I
Evidence in the reference record: experimental

Summary (from the reference record of this pathway):
General Background Pyrimidine and purine nucleotides are found in all living organisms. They are essential components of nucleic acids, and play a crucial role in growth, development and reproduction, as well as in a large number of essential metabolic progressions such as interconversions from sugars to polysaccharides, glycoproteins and phospholipids [PMID 9576794, 12369616, 16024685, 16669783]. The de novo pyrimidine nucleotide biosynthetic pathway (see UMP biosynthesis I) converts hydrogencarbonate, L-glutamine, L-aspartate and 5-phospho-α-D-ribose 1-diphosphate (PRPP) to UMP (UMP). This pathway appears to be one of the most ancient biochemical pathways as it is evolutionary conserved in all species. UMP is subsequently converted to other pyrimidines, as described in this pathway. About This Pathway The de novo biosynthesis of pyrimidine nucleotides starts with UMP, and proceeds via UDP to UTP. CTP is only formed de novo by deamination of UTP. The first enzyme of the pathway, UMP kinase, catalyzes the phosphorylation of UMP to form UDP. The eukaryotic enzyme also catalyzes the phosphorylation of CMP to CDP, and was thus named UMP/CMP kinase [PMID 15604701]. The next enzyme in the pathway, nucleoside diphosphate kinase (NDK), catalyzes a reaction in which the terminal phosphate of a nucleoside-triphosphate is transferred to a nucleoside-diphosphate - in this case, the transfer of a phosphate from the purine ATP to the pyrimidine UDP, forming UTP. The enzyme has a broad substrate specificity, and is involved in the biosynthesis of several nucleoside-triphosphates, including formation of CTP from CDP. In the plant Arabidopsis thaliana the enzyme is encoded by a small gene family and has been demonstrated to mediate polar auxin transport [PMID 15927941] and interact with other proteins conferring stress tolerance [PMID 12506203]. Interconversion between thymidine and cytidine nucleotides is made possible by the glutamine (or ammonia)-dependent enzyme CTP synthase.
